Protein glycosylation in Drosophila mojavensis

Class: Protein modification. Proteins placed by automatic annotation (unreviewed entries).

Member: alpha-1,3-mannosyl-glycoprotein 2-beta-N-acetylglucosaminyltransferase (EC 2.4.1.101). Genes: Dmoj\GI19251 (Dmoj_GI19251, B4KNY7)
  N(4)-(alpha-D-Man-(1->3)-[alpha-D-Man-(1->3)-[alpha-D-Man-(1->6)]-alpha-D-Man-(1->6)]-beta-D-Man-(1->4)-beta-D-GlcNAc-(1->4)-beta-D-GlcNAc)-L-asparaginyl-[protein] (N-glucan mannose isomer 5A1,2) + UDP-N-acetyl-alpha-D-glucosamine = N(4)-{beta-D-GlcNAc-(1->2)-alpha-D-Man-(1->3)-[alpha-D-Man-(1->3)-[alpha-D-Man-(1->6)]-alpha-D-Man-(1->6)]-beta-D-Man-(1->4)-beta-D-GlcNAc-(1->4)-beta-D-GlcNAc}-L-asparaginyl-[protein] + UDP + H(+) [RHEA:11456]
Member: alpha-1,6-mannosyl-glycoprotein 2-beta-N-acetylglucosaminyltransferase (EC 2.4.1.143). Genes: Dmoj\GI21962 (Dmoj_GI21962, B4KC46), Dmoj\GI18065 (Dmoj_GI18065, B4KG18)
  an N(4)-{beta-D-GlcNAc-(1->2)-alpha-D-Man-(1->3)-[alpha-D-Man-(1->6)]-beta-D-Man-(1->4)-beta-D-GlcNAc-(1->4)-beta-D-GlcNAc}-L-asparaginyl-[protein] + UDP-N-acetyl-alpha-D-glucosamine = N(4)-{beta-D-GlcNAc-(1->2)-alpha-D-Man-(1->3)-[beta-D-GlcNAc-(1->2)-alpha-D-Man-(1->6)]-beta-D-Man-(1->4)-beta-D-GlcNAc-(1->4)-beta-D-GlcNAc}-L-asparaginyl-[protein] + UDP + H(+) [RHEA:12941]
Member: glycoprotein 6-alpha-L-fucosyltransferase (EC 2.4.1.68). Genes: Dmoj\GI16320 (Dmoj_GI16320, B4L679)
  N(4)-{beta-D-GlcNAc-(1->2)-alpha-D-Man-(1->3)-[beta-D-GlcNAc-(1->2)-alpha-D-Man-(1->6)]-beta-D-Man-(1->4)-beta-D-GlcNAc-(1->4)-beta-D-GlcNAc}-L-asparaginyl-[protein] + GDP-beta-L-fucose = an N(4)-{beta-D-GlcNAc-(1->2)-alpha-D-Man-(1->3)-[beta-D-GlcNAc-(1->2)-alpha-D-Man-(1->6)]-beta-D-Man-(1->4)-beta-D-GlcNAc-(1->4)-[alpha-L-Fuc-(1->6)]-beta-D-GlcNAc}-L-asparaginyl-[protein] + GDP + H(+) [RHEA:12985]
Member: UDP-N-acetylglucosamine--dolichyl-phosphate N-acetylglucosaminephosphotransferase (EC 2.7.8.15). Genes: Dmoj\GI18098 (Dmoj_GI18098, B4KGN0)
  a di-trans,poly-cis-dolichyl phosphate + UDP-N-acetyl-alpha-D-glucosamine = an N-acetyl-alpha-D-glucosaminyl-diphospho-di-trans,poly-cis-dolichol + UMP [RHEA:13289]
Member: xylosylprotein 4-beta-galactosyltransferase (EC 2.4.1.133). Genes: Dmoj\beta4GalT7 (Dmoj_GI22222, B4K7U3), b4Gal-T7 (Q2HPP1)
  3-O-(beta-D-xylosyl)-L-seryl-[protein] + UDP-alpha-D-galactose = 3-O-(beta-D-galactosyl-(1->4)-beta-D-xylosyl)-L-seryl-[protein] + UDP + H(+) [RHEA:15297]
Member: dolichyl-phosphate-mannose--protein mannosyltransferase (EC 2.4.1.109). Genes: Dmoj\GI18771 (Dmoj_GI18771, B4KNB0), Dmoj\GI11591 (Dmoj_GI11591, B4KUQ5), Dmoj\GI11129 (Dmoj_GI11129, B4L836), Dmoj\GI17875 (Dmoj_GI17875, A0A0Q9XEI0)
  a di-trans,poly-cis-dolichyl beta-D-mannosyl phosphate + L-seryl-[protein] = 3-O-(alpha-D-mannosyl)-L-seryl-[protein] + a di-trans,poly-cis-dolichyl phosphate + H(+) [RHEA:17377]
  a di-trans,poly-cis-dolichyl beta-D-mannosyl phosphate + L-threonyl-[protein] = 3-O-(alpha-D-mannosyl)-L-threonyl-[protein] + a di-trans,poly-cis-dolichyl phosphate + H(+) [RHEA:53396]
Member: dolichyl-phosphate beta-D-mannosyltransferase (EC 2.4.1.83). Genes: Dmoj\GI10202 (Dmoj_GI10202, B4KIA0)
  a di-trans,poly-cis-dolichyl phosphate + GDP-alpha-D-mannose = a di-trans,poly-cis-dolichyl beta-D-mannosyl phosphate + GDP [RHEA:21184]
Member: dolichyl-diphosphooligosaccharide--protein glycotransferase (EC 2.4.99.18). Genes: Dmoj\GI23816 (Dmoj_GI23816, B4KBG0), Dmoj\GI14454 (Dmoj_GI14454, B4L8Q4)
  a di-trans,poly-cis-dolichyl diphosphooligosaccharide + L-asparaginyl-[protein] = N(4)-(oligosaccharide-(1->4)-N-acetyl-beta-D-glucosaminyl-(1->4)-N-acetyl-beta-D-glucosaminyl)-L-asparaginyl-[protein] + a di-trans,poly-cis-dolichyl diphosphate + H(+) [RHEA:22980]
Member: galactosylgalactosylxylosylprotein 3-beta-glucuronosyltransferase (EC 2.4.1.135). Genes: Dmoj\GI11095 (Dmoj_GI11095, B4KH17), Dmoj\GI11619 (Dmoj_GI11619, B4L187), Dmoj\GI16402 (Dmoj_GI16402, B4L6N5)
  3-O-(beta-D-galactosyl-(1->3)-beta-D-galactosyl-(1->4)-beta-D-xylosyl)-L-seryl-[protein] + UDP-alpha-D-glucuronate = 3-O-(beta-D-GlcA-(1->3)-beta-D-Gal-(1->3)-beta-D-Gal-(1->4)-beta-D-Xyl)-L-seryl-[protein] + UDP + H(+) [RHEA:24168]
Member: GDP-Man:Man2GlcNAc2-PP-dolichol alpha-1,6-mannosyltransferase (EC 2.4.1.257); GDP-Man:Man1GlcNAc2-PP-dolichol alpha-1,3-mannosyltransferase (EC 2.4.1.132). Genes: Dmoj\GI12600 (Dmoj_GI12600, B4KWS2)
  an alpha-D-Man-(1->3)-beta-D-Man-(1->4)-beta-D-GlcNAc-(1->4)-alpha-D-GlcNAc-diphospho-di-trans,poly-cis-dolichol + GDP-alpha-D-mannose = an alpha-D-Man-(1->3)-[alpha-D-Man-(1->6)]-beta-D-Man-(1->4)-beta-D-GlcNAc-(1->4)-alpha-D-GlcNAc-diphospho-di-trans,poly-cis-dolichol + GDP + H(+) [RHEA:29519]
  a beta-D-Man-(1->4)-beta-D-GlcNAc-(1->4)-alpha-D-GlcNAc-diphospho-di-trans,poly-cis-dolichol + GDP-alpha-D-mannose = an alpha-D-Man-(1->3)-beta-D-Man-(1->4)-beta-D-GlcNAc-(1->4)-alpha-D-GlcNAc-diphospho-di-trans,poly-cis-dolichol + GDP + H(+) [RHEA:29515]
Member: GDP-Man:Man3GlcNAc2-PP-dolichol alpha-1,2-mannosyltransferase (EC 2.4.1.131). Genes: Dmoj\GI13955 (Dmoj_GI13955, B4KXR0)
  an alpha-D-Man-(1->3)-[alpha-D-Man-(1->6)]-beta-D-Man-(1->4)-beta-D-GlcNAc-(1->4)-alpha-D-GlcNAc-diphospho-di-trans,poly-cis-dolichol + 2 GDP-alpha-D-mannose = an alpha-D-Man-(1->2)-alpha-D-Man-(1->2)-alpha-D-Man-(1->3)-[alpha-D-Man-(1->6)]-beta-D-Man-(1->4)-beta-D-GlcNAc-(1->4)-alpha-D-GlcNAc-diphospho-di-trans,poly-cis-dolichol + 2 GDP + 2 H(+) [RHEA:29523]
Member: dolichyl-P-Man:Man7GlcNAc2-PP-dolichol alpha-1,6-mannosyltransferase (EC 2.4.1.260). Genes: Dmoj\GI22746 (Dmoj_GI22746, B4K8U1)
  an alpha-D-Man-(1->2)-alpha-D-Man-(1->2)-alpha-D-Man-(1->3)-[alpha-D-Man-(1->2)-alpha-D-Man-(1->3)-alpha-D-Man-(1->6)]-beta-D-Man-(1->4)-beta-D-GlcNAc-(1->4)-alpha-D-GlcNAc-diphospho-di-trans,poly-cis-dolichol + a di-trans,poly-cis-dolichyl beta-D-mannosyl phosphate = an alpha-D-Man-(1->2)-alpha-D-Man-(1->2)-alpha-D-Man-(1->3)-[alpha-D-Man-(1->2)-alpha-D-Man-(1->3)-[alpha-D-Man-(1->6)]-alpha-D-Man-(1->6)]-beta-D-Man-(1->4)-beta-D-GlcNAc-(1->4)-alpha-D-GlcNAc-diphospho-di-trans,poly-cis-dolichol + a di-trans,poly-cis-dolichyl phosphate + H(+) [RHEA:29535]
Member. Genes: Dmoj\GI18863 (Dmoj_GI18863, B4KLW0)
  3-O-[beta-D-Xyl-(1->4)-Rib-ol-P-Rib-ol-P-3-beta-D-GalNAc-(1->3)-beta-D-GlcNAc-(1->4)-(O-6-P-alpha-D-Man)]-Thr-[protein] + UDP-alpha-D-glucuronate = 3-O-[beta-D-GlcA-(1->3)-beta-D-Xyl-(1->4)-Rib-ol-P-Rib-ol-P-3-beta-D-GalNAc-(1->3)-beta-D-GlcNAc-(1->4)-(O-6-P-alpha-D-Man)]-Thr-[protein] + UDP + H(+) [RHEA:46860]
Member: polypeptide N-acetylgalactosaminyltransferase (EC 2.4.1.41). Genes: Dmoj\GI15842 (Dmoj_GI15842, B4KG89), Dmoj\GI16986 (Dmoj_GI16986, B4KGT0), Dmoj\GI18492 (Dmoj_GI18492, B4KSN8), Dmoj\GI11401 (Dmoj_GI11401, B4KX15)
  L-threonyl-[protein] + UDP-N-acetyl-alpha-D-galactosamine = a 3-O-[N-acetyl-alpha-D-galactosaminyl]-L-threonyl-[protein] + UDP + H(+) [RHEA:52424]
  L-seryl-[protein] + UDP-N-acetyl-alpha-D-galactosamine = a 3-O-[N-acetyl-alpha-D-galactosaminyl]-L-seryl-[protein] + UDP + H(+) [RHEA:23956]
Member: ditrans,polycis-polyprenyl diphosphate synthase [(2E,6E)-farnesyl diphosphate specific] (EC 2.5.1.87). Genes: Dmoj\GI21419 (Dmoj_GI21419, B4KG15)
  n isopentenyl diphosphate + (2E,6E)-farnesyl diphosphate = a di-trans,poly-cis-polyprenyl diphosphate + n diphosphate [RHEA:53008]
Member: dolichyl-phosphate-mannose--protein mannosyltransferase (EC 2.4.1.109). Genes: Dmoj\GI22034 (Dmoj_GI22034, B4KAQ2), Dmoj\GI21878 (Dmoj_GI21878, B4KF59), Dmoj\GI17875 (Dmoj_GI17875, B4KL56)
  a di-trans,poly-cis-dolichyl beta-D-mannosyl phosphate + L-threonyl-[protein] = 3-O-(alpha-D-mannosyl)-L-threonyl-[protein] + a di-trans,poly-cis-dolichyl phosphate + H(+) [RHEA:53396]
  a di-trans,poly-cis-dolichyl beta-D-mannosyl phosphate + L-seryl-[protein] = 3-O-(alpha-D-mannosyl)-L-seryl-[protein] + a di-trans,poly-cis-dolichyl phosphate + H(+) [RHEA:17377]
Member. Genes: Dmoj\GI13485 (Dmoj_GI13485, B4KZ01)
  N(4)-(alpha-D-Man-(1->2)-alpha-D-Man-(1->2)-alpha-D-Man-(1->3)-[alpha-D-Man-(1->2)-alpha-D-Man-(1->3)-[alpha-D-Man-(1->2)-alpha-D-Man-(1->6)]-alpha-D-Man-(1->6)]-beta-D-Man-(1->4)-beta-D-GlcNAc-(1->4)-beta-D-GlcNAc)-L-asparaginyl-[protein] (N-glucan mannose isomer 9A1,2,3B1,2,3) + UDP-alpha-D-glucose = N(4)-(alpha-D-Glc-(1->3)-alpha-D-Man-(1->2)-alpha-D-Man-(1->2)-alpha-D-Man-(1->3)-[alpha-D-Man-(1->2)-alpha-D-Man-(1->3)-[alpha-D-Man-(1->2)-alpha-D-Man-(1->6)]-alpha-D-Man-(1->6)]-beta-D-Man-(1->4)-beta-D-GlcNAc-(1->4)-beta-D-GlcNAc)-L-asparaginyl-[protein] + UDP + H(+) [RHEA:61304]
Member: peptide-O-fucosyltransferase (EC 2.4.1.221). Genes: Dmoj\GI20583 (Dmoj_GI20583, B4KT64)
  L-seryl-[protein] + GDP-beta-L-fucose = 3-O-(alpha-L-fucosyl)-L-seryl-[protein] + GDP + H(+) [RHEA:63644]
  L-threonyl-[protein] + GDP-beta-L-fucose = 3-O-(alpha-L-fucosyl)-L-threonyl-[protein] + GDP + H(+) [RHEA:70491]
Member: polyprenal reductase (EC 1.3.1.94). Genes: Dmoj\GI17156 (Dmoj_GI17156, B4KJM6)
  a di-trans,poly-cis-dolichal + NADP(+) = a di-trans,poly-cis-polyprenal + NADPH + H(+) [RHEA:80727]
Other members. Genes: Dmoj\GI10532 (Dmoj_GI10532, B4K7Q7), Dmoj\GI23243 (Dmoj_GI23243, B4KA97), Dmoj\GI23923 (Dmoj_GI23923, B4KDJ0), Dmoj\GI24526 (Dmoj_GI24526, B4KDT2), Dmoj\GI13183 (Dmoj_GI13183, B4KE47), Dmoj\GI12966 (Dmoj_GI12966, B4KE86), Dmoj\GI12912 (Dmoj_GI12912, B4KEA6), Dmoj\GI12891 (Dmoj_GI12891, B4KEI3), Dmoj\GI12079 (Dmoj_GI12079, B4KF98), Dmoj\GI12068 (Dmoj_GI12068, B4KF99), Dmoj\GI12057 (Dmoj_GI12057, B4KFA0), Dmoj\GI12045 (Dmoj_GI12045, B4KFA1), Dmoj\GI17446 (Dmoj_GI17446, B4KFA2), Dmoj\GI10683 (Dmoj_GI10683, B4KHN4), Dmoj\GI10147 (Dmoj_GI10147, B4KIQ2), Dmoj\GI18289 (Dmoj_GI18289, B4KK01), Dmoj\GI18858 (Dmoj_GI18858, B4KLX3), Dmoj\GI19414 (Dmoj_GI19414, B4KM43), Dmoj\GI20443 (Dmoj_GI20443, B4KQV8), Dmoj\GI20541 (Dmoj_GI20541, B4KSK4), Dmoj\GI20058 (Dmoj_GI20058, B4KU31), Dmoj\GI11429 (Dmoj_GI11429, B4KWH9), Dmoj\GI11687 (Dmoj_GI11687, B4L0H8), Dmoj\GI13099 (Dmoj_GI13099, B4L130), Dmoj\GI14950 (Dmoj_GI14950, B4L403), Dmoj\GI21610 (Dmoj_GI21610, B4L518), Dmoj\GI21480 (Dmoj_GI21480, B4L5P4), Dmoj\GI16667 (Dmoj_GI16667, B4L8W4), Dmoj\GI16666 (Dmoj_GI16666, B4L8W5), Dmoj\GI16603 (Dmoj_GI16603, B4L985), fucTA (Q333S4), Dmoj\GI25533 (Dmoj_GI25533, A0A0Q9XDM3)
